Non-homologous end-joining - Pseudomonas koreensis
KEGG pathway pkr03450
Organism: Pseudomonas koreensis (Prokaryotes > Bacteria > other Gammaproteobacteria > Pseudomonas)
Projected from a reference pathway through KEGG orthologs, so not all of it need apply to this organism.
Class: Genetic Information Processing > Replication and repair

[Genes]
* AYO71_16300: Ku protein [K10979]
* ligD (AYO71_18905): ATP-dependent DNA ligase [K01971; EC 6.5.1.1]
